CTP biosynthesis via de novo pathway in Rhodoplanes elegans

Class: Pyrimidine metabolism. Proteins placed by automatic annotation (unreviewed entries).

Sub-pathway: UDP from UMP (UMPK route)
Step 1 of 1: UMP kinase (EC 2.7.4.22). Genes: pyrH (CH338_03935, A0A327KT47)
  UMP + ATP = UDP + ADP [RHEA:24400]

Sub-pathway: CTP from UDP
Step 2 of 2: CTP synthase (glutamine hydrolyzing) (EC 6.3.4.2). Genes: pyrG (CH338_07570, A0A327KQ75)
  UTP + L-glutamine + ATP + H2O = CTP + L-glutamate + ADP + phosphate + 2 H(+) [RHEA:26426]
  UTP + NH4(+) + ATP = CTP + ADP + phosphate + 2 H(+) [RHEA:16597]
  L-glutamine + H2O = L-glutamate + NH4(+) [RHEA:15889]
